Pathway: Ethylbenzene degradation - Burkholderia glumae BGR1
KEGG pathway bgl00642
Organism: Burkholderia glumae BGR1 (Prokaryotes > Bacteria > Betaproteobacteria > Burkholderia)
Projected from a reference pathway through KEGG orthologs, so not all of it need apply to this organism.
Class: Metabolism > Xenobiotics biodegradation and metabolism

[Reactions]
  Ethylbenzene => Styrene. Ethylbenzene <=> Styrene + 2 H+ (R05424, EC 1.14.12.12). Catalysed by naphthalene 1,2-dioxygenase ferredoxin component: bglu_2g20100.
  Ethylbenzene => (S)-1-Phenylethanol. Ethylbenzene + Oxygen + NADH + H+ <=> (S)-1-Phenylethanol + NAD+ + H2O (R05425, EC 1.14.12.12). Catalysed by naphthalene 1,2-dioxygenase ferredoxin component: bglu_2g20100.
  Acetophenone => 2-Hydroxyacetophenone. 2 Acetophenone + Oxygen <=> 2 2-Hydroxyacetophenone (R05427, EC 1.14.12.12). Catalysed by naphthalene 1,2-dioxygenase ferredoxin component: bglu_2g20100.
  Benzoylacetyl-CoA => Acetyl-CoA + Benzoyl-CoA. Benzoylacetyl-CoA + CoA <=> Benzoyl-CoA + Acetyl-CoA (R05506, EC 2.3.1.16). Catalysed by acetyl-CoA acyltransferase: bglu_1g13730, bglu_1g30700.
  (S)-1-Phenylethanol => Acetophenone. (S)-1-Phenylethanol + Oxygen + NADH + H+ <=> Acetophenone + NAD+ + 2 H2O (R05426, EC 1.14.12.12). Catalysed by naphthalene 1,2-dioxygenase ferredoxin component: bglu_2g20100.
